Regulon: Cagra.4093s0018 targets
Species: Capsella grandiflora
Database: PlantRegMap
Method: promoter scan with the factor's binding motif, no further support

Genes with the motif in their promoter (127):
Cagra.3631s0015, Cagra.0796s0004, Cagra.1508s0033, Cagra.1569s0001, Cagra.4909s0010, Cagra.7911s0001, Cagra.0007s0072, Cagra.9972s0001, Cagra.1508s0124, Cagra.15225s0003, Cagra.1725s0097, Cagra.0202s0025, Cagra.0612s0056, Cagra.0426s0001, Cagra.0664s0021, Cagra.6254s0038, Cagra.2171s0001, Cagra.3373s0059, Cagra.0316s0062, Cagra.1707s0006, Cagra.0448s0045, Cagra.3373s0058, Cagra.9536s0022, Cagra.2192s0013, Cagra.4396s0006,
Cagra.1917s0009, Cagra.1961s0014, Cagra.1361s0033, Cagra.2515s0065, Cagra.13596s0005, Cagra.10427s0004, Cagra.1725s0091, Cagra.11302s0001, Cagra.4396s0007, Cagra.16484s0001, Cagra.24786s0003, Cagra.7393s0016, Cagra.1629s0091, Cagra.1725s0098, Cagra.3631s0014, Cagra.2154s0001, Cagra.0086s0060, Cagra.0120s0004, Cagra.0605s0035, Cagra.2235s0038, Cagra.0255s0002, Cagra.0568s0141, Cagra.10427s0005, Cagra.0248s0119, Cagra.2757s0001,
Cagra.8111s0005, Cagra.10022s0001, Cagra.0434s0069, Cagra.1004s0014, Cagra.0202s0022, Cagra.0179s0021, Cagra.0001s0007, Cagra.9680s0001, Cagra.1626s0001, Cagra.13498s0003, Cagra.5414s0047, Cagra.1671s0193, Cagra.0133s0067, Cagra.2882s0007, Cagra.8287s0004, Cagra.12114s0001, Cagra.9196s0001, Cagra.2168s0001, Cagra.3285s0003, Cagra.1300s0001, Cagra.22929s0002, Cagra.0026s0042, Cagra.1216s0005, Cagra.10421s0005, Cagra.1961s0081,
Cagra.2179s0054, Cagra.2238s0011, Cagra.0094s0019, Cagra.1036s0005, Cagra.2515s0030, Cagra.4044s0002, Cagra.11786s0006, Cagra.0578s0049, Cagra.1226s0066, Cagra.11302s0002, Cagra.5641s0068, Cagra.5641s0063, Cagra.1569s0002, Cagra.9217s0010, Cagra.0562s0047, Cagra.1961s0013, Cagra.0334s0009, Cagra.3501s0044, Cagra.9217s0020, Cagra.2515s0070, Cagra.1225s0075, Cagra.1595s0031, Cagra.2506s0003, Cagra.6160s0039, Cagra.20869s0004,
Cagra.0096s0017, Cagra.1179s0001, Cagra.4553s0003, Cagra.1131s0025, Cagra.22821s0001, Cagra.0301s0011, Cagra.6263s0008, Cagra.0995s0002, Cagra.16391s0002, Cagra.0138s0002, Cagra.0263s0002, Cagra.0248s0118, Cagra.3264s0011, Cagra.2515s0069, Cagra.1671s0094, Cagra.1838s0042, Cagra.0117s0016, Cagra.10445s0012, Cagra.6845s0064, Cagra.25917s0001, Cagra.3474s0013, Cagra.4395s0123, Cagra.2961s0017, Cagra.5146s0004, Cagra.20869s0003,
Cagra.1361s0032, Cagra.0542s0061
